L-arginine biosynthesis in Microbacterium hydrocarbonoxydans

Class: Amino-acid biosynthesis. Proteins placed by automatic annotation (unreviewed entries).

Sub-pathway: N(2)-acetyl-L-ornithine from L-glutamate
Step 1 of 4: amino-acid N-acetyltransferase (EC 2.3.1.1); glutamate N-acetyltransferase (EC 2.3.1.35). Genes: argJ (RS84_00449, A0A0M2HY27), argJ (SAMN04489807_1467, A0A1H4KM64)
  L-glutamate + acetyl-CoA = N-acetyl-L-glutamate + CoA + H(+) [RHEA:24292]
  N(2)-acetyl-L-ornithine + L-glutamate = N-acetyl-L-glutamate + L-ornithine [RHEA:15349]
Step 2 of 4: acetylglutamate kinase (EC 2.7.2.8). Genes: argB (RS84_00450, A0A0M2HWP4), argB (SAMN04489807_1468, A0A1H4KL42)
  N-acetyl-L-glutamate + ATP = N-acetyl-L-glutamyl 5-phosphate + ADP [RHEA:14629]
Step 3 of 4: N-acetyl-gamma-glutamyl-phosphate reductase (EC 1.2.1.38). Genes: argC (RS84_00448, A0A0M2HY25), argC (SAMN04489807_1466, A0A1H4KKS8)
  N-acetyl-L-glutamate 5-semialdehyde + phosphate + NADP(+) = N-acetyl-L-glutamyl 5-phosphate + NADPH + H(+) [RHEA:21588]
Step 4 of 4: acetylornithine transaminase (EC 2.6.1.11). Genes: argD (RS84_00451, A0A0M2HRM5), argD (SAMN04489807_1469, A0A1H4KL19)
  N(2)-acetyl-L-ornithine + 2-oxoglutarate = N-acetyl-L-glutamate 5-semialdehyde + L-glutamate [RHEA:18049]

Sub-pathway: carbamoyl phosphate from bicarbonate
Step 1 of 1: carbamoyl-phosphate synthase (glutamine-hydrolyzing) (EC 6.3.5.5). Genes: carA (RS84_02976, A0A0M2HHZ5), carA (SAMN04489807_1978, A0A1H4M0J5)
  hydrogencarbonate + L-glutamine + 2 ATP + H2O = carbamoyl phosphate + L-glutamate + 2 ADP + phosphate + 2 H(+) [RHEA:18633]
  L-glutamine + H2O = L-glutamate + NH4(+) [RHEA:15889]
Step 1 of 1: carbamoyl-phosphate synthase (glutamine-hydrolyzing) (EC 6.3.5.5); carbamoyl-phosphate synthase (ammonia) (EC 6.3.4.16). Genes: carB (RS84_02977, A0A0M2HPE8)
  hydrogencarbonate + L-glutamine + 2 ATP + H2O = carbamoyl phosphate + L-glutamate + 2 ADP + phosphate + 2 H(+) [RHEA:18633]
  hydrogencarbonate + NH4(+) + 2 ATP = carbamoyl phosphate + 2 ADP + phosphate + 2 H(+) [RHEA:18029]

Sub-pathway: L-arginine from L-ornithine and carbamoyl phosphate
Step 2 of 3: argininosuccinate synthase (EC 6.3.4.5). Genes: argG (RS84_01001, A0A0M2HND0), argG (SAMN04489807_0256, A0A1H4IVM6)
  L-citrulline + L-aspartate + ATP = 2-(N(omega)-L-arginino)succinate + AMP + diphosphate + H(+) [RHEA:10932]
Step 3 of 3: argininosuccinate lyase (EC 4.3.2.1). Genes: argH (RS84_00453, A0A0M2HY29), argH (SAMN04489807_1471, A0A1H4KL80)
  2-(N(omega)-L-arginino)succinate = fumarate + L-arginine [RHEA:24020]
